# Darier Disease, Acral Hemorrhagic Type

Organism: Mus musculus
Source: Rat Genome Database disease ontology annotations
Evidence codes: ISO sequence orthology

Genes annotated directly (1):
- Atp2a2 (ATPase, Ca++ transporting, cardiac muscle, slow twitch 2): ISO from ClinVar PMID:10441324

Identifier: DOID:9001956
Parent terms: is a keratosis follicularis
